EMBL GEMs Roseospirillum parvum 930I: Nucleotides
Organism: Roseospirillum parvum 930I
4 reactions and 3 genes.
The model file names no subsystems; reactions are grouped by the subsystem or pathway that their identifiers have in BiGG, VMH, KEGG or MetaCyc, so a group may be only a fragment of its pathway.

1. Adenylate kinase (d form)
   DAMP + DATP <-> 2 DADP  (cytosol)
   Genes: WP_092619295.1

2. Adenylate kinase
   CMP + CTP <-> 2 CDP  (cytosol)
   Genes: WP_092619295.1

3. Adenylate kinase
   CTP + DCMP <-> CDP + DCDP  (cytosol)
   Genes: WP_092619295.1

4. Sulfate adenylyltransferase, EC 2.7.7.4
   ATP + H+ + Sulfate -> Adenosine 5'-phosphosulfate + Diphosphate  (cytosol)
   Genes: WP_092615440.1 and WP_092615443.1

Genes: WP_092619295.1, WP_092615440.1, WP_092615443.1